# Protein biosynthesis > ribosome biogenesis > small ribosomal subunit (SSU) > SSU processome > pre-40S ribosomal subunit nuclear assembly > assembly factor (ENP1)

Organism: Carica papaya
Source: MapMan bin assignment (PLAZA 5.0)

Genes assigned to this bin (1):
- Cpa.g.sc54.5

Identifier: 17.1.3.2.1.5
Parent bin: Protein biosynthesis > ribosome biogenesis > small ribosomal subunit (SSU) > SSU processome > pre-40S ribosomal subunit nuclear assembly
